Thiamine metabolism in Staphylococcus xylosus ERR2221122
Subsystem of AGORA2 Staphylococcus xylosus ERR2221122, a genome-scale metabolic model of Staphylococcus xylosus ERR2221122, version 2.01. It holds 11 reactions and 12 genes.

1. 4-amino-5-hydroxymethyl-2-methylpyrimidine synthetase (AHMMPS)
   5-amino-1-(5-phospho-D-ribosyl)imidazole + Water → 4-Amino-5-hydroxymethyl-2-methylpyrimidine + glycolaldehyde + 0.5 O2 + hydrogenphosphate  (cytosol)
   Genes: ERR2221122.contigs.RAST.CDS.1234

2. hydroxymethylpyrimidine kinase (ATP) (HMPK1), EC 2.7.1.49
   4-Amino-5-hydroxymethyl-2-methylpyrimidine + ATP → 4-Amino-2-methyl-5-phosphomethylpyrimidine + ADP + proton  (cytosol)
   Genes: ERR2221122.contigs.RAST.CDS.1384

3. phosphomethylpyrimidine kinase (PMPK), EC 2.7.4.7
   4-Amino-2-methyl-5-phosphomethylpyrimidine + ATP → 2-Methyl-4-amino-5-hydroxymethylpyrimidine diphosphate + ADP  (cytosol)
   Genes: ERR2221122.contigs.RAST.CDS.1384

4. thiamine-phosphate diphosphorylase (TMPPP), EC 2.5.1.3
   2-Methyl-4-amino-5-hydroxymethylpyrimidine diphosphate + 4-Methyl-5-(2-phosphoethyl)-thiazole + proton → Diphosphate + Thiamin monophosphate  (cytosol)
   Genes: ERR2221122.contigs.RAST.CDS.1370 or ERR2221122.contigs.RAST.CDS.1386

5. 4-amino-2-methyl-5-phosphomethylpyrimidine synthetase (AMPMS2)
   5-amino-1-(5-phospho-D-ribosyl)imidazole + Water + Nicotinamide adenine dinucleotide → 4-Amino-2-methyl-5-phosphomethylpyrimidine + 2 Formate + 3 proton + Nicotinamide adenine dinucleotide - reduced  (cytosol)

6. Glycine oxidase (GLYO), EC 1.4.3.19
   Glycine + O2 → Hydrogen peroxide + Iminoglycine  (cytosol)
   Genes: ERR2221122.contigs.RAST.CDS.1371

7. Glycine oxidase (GLYO1), EC 1.4.3.19, 1.4.3.3
   Glycine + Water + O2 → glyoxylate + Hydrogen peroxide + Ammonium  (cytosol)
   Genes: ERR2221122.contigs.RAST.CDS.1371

8. thiazole phosphate synthesis (THZPSN)
   ATP + L-cysteine + 1-deoxy-D-xylulose 5-phosphate + L-tyrosine → 4-Hydroxy-benzyl alcohol + 4-Methyl-5-(2-phosphoethyl)-thiazole + L-alanine + AMP + Carbon dioxide + Water + proton + Diphosphate  (cytosol)
   Genes: unknown gene and ERR2221122.contigs.RAST.CDS.1373 and ERR2221122.contigs.RAST.CDS.1374 and ERR2221122.contigs.RAST.CDS.2093 and unknown gene and ERR2221122.contigs.RAST.CDS.1372

9. Thiamin Pyrophosphokinase (Ec 2.7.6.2) (TMDPK)
   ATP + Thiamin → AMP + proton + Thiamine diphosphate  (cytosol)
   Genes: ERR2221122.contigs.RAST.CDS.2515

10. thiaminase (TMN), EC 3.5.99.2
   Water + Thiamin → 4-Amino-5-hydroxymethyl-2-methylpyrimidine + 4-Methyl-5-(2-hydroxyethyl)-thiazole + proton  (cytosol)
   Genes: ERR2221122.contigs.RAST.CDS.1383

11. hydroxyethylthiazole kinase (HETZK), EC 2.7.1.50
   4-Methyl-5-(2-hydroxyethyl)-thiazole + ATP → 4-Methyl-5-(2-phosphoethyl)-thiazole + ADP + proton  (cytosol)
   Genes: ERR2221122.contigs.RAST.CDS.1385

Genes: ERR2221122.contigs.RAST.CDS.1234, ERR2221122.contigs.RAST.CDS.1371, ERR2221122.contigs.RAST.CDS.1385, ERR2221122.contigs.RAST.CDS.1384, ERR2221122.contigs.RAST.CDS.1373, ERR2221122.contigs.RAST.CDS.1374, ERR2221122.contigs.RAST.CDS.2093, ERR2221122.contigs.RAST.CDS.1372, ERR2221122.contigs.RAST.CDS.2515, ERR2221122.contigs.RAST.CDS.1383, ERR2221122.contigs.RAST.CDS.1370, ERR2221122.contigs.RAST.CDS.1386